Iron-sulfur cluster biosynthesis in Shewanella benthica KT99

Class: Cofactor biosynthesis. Proteins placed by automatic annotation (unreviewed entries).

Member: cysteine desulfurase (EC 2.8.1.7). Genes: iscS (KT99_14965, A9D3U4)
  (sulfur carrier)-H + L-cysteine = (sulfur carrier)-SH + L-alanine [RHEA:43892]
